A KEGG organism pathway
Organism: Arcticibacterium luteifluviistationis (Prokaryotes > Bacteria > Bacteroidota > Arcticibacterium)
The steps and any description are KEGG's general ones. This genome's genes are matched to them by orthology.

Genes:
DJ013_17210: phospho-N-acetylmuramoyl-pentapeptide-transferase [K01000; EC 2.7.8.13]
DJ013_13490: bifunctional UDP-N-acetylmuramoyl-tripeptide:D-alanyl-D-alanine ligase/alanine racemase [K01798; EC 5.1.1.1, 6.3.2.10]
DJ013_19555: D-alanine--D-alanine ligase [K01921; EC 6.3.2.4]
DJ013_17995: UDP-N-acetylmuramoyl-tripeptide--D-alanyl-D-alanine ligase [K01929; EC 6.3.2.10]
murG (DJ013_18640): undecaprenyldiphospho-muramoylpentapeptide beta-N-acetylglucosaminyltransferase [K02563; EC 2.4.1.227]
DJ013_08085: peptidase M15 [K08641; EC 3.4.13.22]

Name of this pathway: Vancomycin resistance - Arcticibacterium luteifluviistationis
KEGG pathway als01502
Class: Human Diseases > Drug resistance: antimicrobial
